(R)-pantothenate biosynthesis in Roseivirga ehrenbergii

Class: Cofactor biosynthesis. Proteins placed by automatic annotation (unreviewed entries).

Sub-pathway: (R)-pantoate from 3-methyl-2-oxobutanoate
Step 1 of 2: 3-methyl-2-oxobutanoate hydroxymethyltransferase (EC 2.1.2.11). Genes: panB (MB14_12000, A0A150WXK3)
  (6R)-5,10-methylene-5,6,7,8-tetrahydrofolate + 3-methyl-2-oxobutanoate + H2O = 2-dehydropantoate + (6S)-5,6,7,8-tetrahydrofolate [RHEA:11824]

Sub-pathway: beta-alanine from L-aspartate
Step 1 of 1: aspartate 1-decarboxylase (EC 4.1.1.11). Genes: panD (MB14_01905, A0A150XU73)
  L-aspartate + H(+) = beta-alanine + CO2 [RHEA:19497]

Sub-pathway: (R)-pantothenate from (R)-pantoate and beta-alanine
Step 1 of 1: pantoate--beta-alanine ligase (AMP-forming) (EC 6.3.2.1). Genes: panC (MB14_01900, A0A150XU20)
  (R)-pantoate + beta-alanine + ATP = (R)-pantothenate + AMP + diphosphate + H(+) [RHEA:10912]
